Organism: Capsicum annuum
Source: MapMan bin assignment (PLAZA 5.0)

Genes assigned to this bin (8):
CAN.G167.8 CAN.G920.1 CAN.G1173.3 CAN.G2895.2 CAN.G101.7 CAN.G631.25 CAN.G426.28 CAN.G170.7

MapMan bin: Cell wall organisation > cell wall proteins > hydroxyproline-rich glycoprotein activities > arabinogalactan-protein activities > classical arabinogalactan protein
Identifier: 21.4.1.1.1
Parent bin: Cell wall organisation > cell wall proteins > hydroxyproline-rich glycoprotein activities > arabinogalactan-protein activities
